Pathway: Oxidative phosphorylation - Oceanithermus profundus
KEGG pathway opr00190
Organism: Oceanithermus profundus (Prokaryotes > Bacteria > Deinococcota > Oceanithermus)
Derived from the reference map by orthology, which does not show that the pathway is active here.
Class: Metabolism > Energy metabolism

## Reactions
* Ubiquinone + NADH + H+ => Ubiquinol + NAD+. Ubiquinone + NADH + H+ + 4 H+ <=> Ubiquinol + NAD+ + 4 H+ (R11945, EC 7.1.1.2). Catalysed by NADH-quinone oxidoreductase subunit A: Ocepr_0655; NADH-quinone oxidoreductase subunit C: Ocepr_0657.

## Other genes on the map
* Ocepr_0693: NADH dehydrogenase subunit
* Ocepr_0656: NADH dehydrogenase subunit
* Ocepr_0694: NADH dehydrogenase subunit

## Modules complete in this genome
* NADH:quinone oxidoreductase, prokaryotes (M00144)
* Succinate dehydrogenase, prokaryotes (M00149)
* Cytochrome c oxidase, prokaryotes (M00155)
